Starch biosynthesis in Eutrema halophilum

Class: Glycan biosynthesis. Proteins placed by automatic annotation (unreviewed entries).

Member: glucose-1-phosphate adenylyltransferase (EC 2.7.7.27). Genes: E4MVS1, E4MXC8
  alpha-D-glucose 1-phosphate + ATP + H(+) = ADP-alpha-D-glucose + diphosphate [RHEA:12120]
Other members. Genes: E4MW72
